# Protein biosynthesis > organelle machinery > plastidial ribosome > large ribosomal subunit proteome > component psRPL18

Organism: Physcomitrium patens
Source: MapMan bin assignment (PLAZA 5.0)

Genes assigned to this bin (4):
LOC112288294, LOC112279250, LOC112282710, LOC112284267

Identifier: 17.7.2.1.16
Parent bin: Protein biosynthesis > organelle machinery > plastidial ribosome > large ribosomal subunit proteome
